Organism: Dissulfurirhabdus thermomarina. Proteins placed by automatic annotation (unreviewed entries).

Sub-pathway: isocitrate from oxaloacetate
Step 1 of 2: citrate synthase (unknown stereospecificity) (EC 2.3.3.16); citrate (Si)-synthase (EC 2.3.3.1). Genes: G3N55_01420 (A0A6N9TN66)
  oxaloacetate + acetyl-CoA + H2O = citrate + CoA + H(+) [RHEA:16845]

Pathway: tricarboxylic acid cycle (carbohydrate metabolism) in Dissulfurirhabdus thermomarina.
